RGS16: predicted functional interactions
Reactome functional interaction network. Organism: Homo sapiens.

- RGS16 has a predicted functional interaction (classifier score) with GNA12 (0.88), GNA13 (0.95), GNAT1 (0.88), RGS10 (0.89), RGS17 (0.93), RGS18 (0.91), RGS20 (0.93), RGS22 (0.89), RGS5 (0.91), RGS7 (0.89), RGS8 (0.93).